A KEGG organism pathway
Organism: Gemmatirosa kalamazoonensis (Prokaryotes > Bacteria > Gemmatimonadota > Gemmatirosa)
Projected from a reference pathway through KEGG orthologs, so not all of it need apply to this organism.

Reaction sequence 1 (genes listed for only part of it)
1) D-Glucose 1-phosphate => ADP-glucose. ATP + D-Glucose 1-phosphate <=> Diphosphate + ADP-glucose (R00948, EC 2.7.7.27). Catalysed by glucose-1-phosphate adenylyltransferase: J421_1413.
2) ADP-glucose => Amylose. Reaction R02421. No gene is listed for this step.
3) Amylose <=> Starch (R02110, EC 2.4.1.18). Catalysed by 1,4-alpha-glucan branching enzyme: J421_3812.
4) Starch => Maltodextrin. Starch + n H2O <=> (n+1) Maltodextrin (R11261, EC 3.2.1.68). Catalysed by isoamylase: J421_2243, J421_3813.
5) Maltodextrin <=> 1-alpha-D-[(1->4)-alpha-D-Glucosyl](n-1)-alpha-D-glucopyranoside (R01824, EC 5.4.99.15). Catalysed by (1->4)-alpha-D-glucan 1-alpha-D-glucosylmutase: J421_3810.
6) 1-alpha-D-[(1->4)-alpha-D-Glucosyl](n-1)-alpha-D-glucopyranoside => alpha,alpha-Trehalose. 1-alpha-D-[(1->4)-alpha-D-Glucosyl](n-1)-alpha-D-glucopyranoside + H2O <=> alpha,alpha-Trehalose + Maltodextrin (R11256, EC 3.2.1.141). Catalysed by maltooligosyltrehalose trehalohydrolase: J421_1950, J421_3806.

Reaction sequence 2
1) Starch => D-Glucose 1-phosphate. Starch + Orthophosphate <=> Amylose + D-Glucose 1-phosphate (R02111, EC 2.4.1.1). Catalysed by glycogen phosphorylase: J421_3809; 4-alpha-glucanotransferase: J421_3811.
2) D-Glucose 1-phosphate <=> D-Glucose 6-phosphate (R08639, EC 5.4.2.2). Catalysed by phosphoglucomutase: J421_4081; phosphomannomutase / phosphoglucomutase: J421_3281.

Further reactions
* D-Glucose => D-Glucose 6-phosphate. ATP + D-Glucose <=> ADP + D-Glucose 6-phosphate (R00299, EC 2.7.1.2). Catalysed by glucokinase: J421_3753.
* alpha,alpha-Trehalose => D-Glucose. alpha,alpha-Trehalose + H2O <=> 2 D-Glucose (R00010, EC 3.2.1.28). Catalysed by alpha,alpha-trehalase: J421_6252.
* D-Glucose 6-phosphate <=> D-Fructose 6-phosphate (R00771, EC 5.3.1.9). Catalysed by glucose-6-phosphate isomerase: J421_2873.
* UDP-glucose + D-Glucose 6-phosphate => alpha,alpha'-Trehalose 6-phosphate. UDP-glucose + alpha-D-Glucose 6-phosphate <=> UDP + alpha,alpha'-Trehalose 6-phosphate (R02737, EC 2.4.1.15). Catalysed by trehalose 6-phosphate synthase: J421_2376; trehalose 6-phosphate synthase/phosphatase: J421_1861.
* alpha,alpha'-Trehalose 6-phosphate => alpha,alpha-Trehalose. alpha,alpha'-Trehalose 6-phosphate + H2O <=> alpha,alpha-Trehalose + Orthophosphate (R02778, EC 3.1.3.12). Catalysed by trehalose 6-phosphate phosphatase: J421_2377; trehalose 6-phosphate synthase/phosphatase: J421_1861.
* D-Glucose 1-phosphate + ADP-glucose => alpha-Maltose 1-phosphate. ADP-glucose + D-Glucose 1-phosphate <=> ADP + alpha-Maltose 1-phosphate (R11530, EC 2.4.1.342). Catalysed by alpha-maltose-1-phosphate synthase: J421_0127, J421_1412.
* alpha-Maltose 1-phosphate => Amylose. alpha-Maltose 1-phosphate + Amylose(n) <=> Orthophosphate + Amylose(n+2) (R09994, EC 2.4.99.16). Catalysed by starch synthase (maltosyl-transferring): J421_3816.
* Cellobiose => D-Glucose. Cellobiose + H2O <=> 2 D-Glucose (R00306, EC 3.2.1.21). Catalysed by beta-glucosidase: J421_0563, J421_1674, J421_4911, J421_5178, J421_5880.
* Cellulose => Cellodextrin. Cellulose + H2O <=> Cellulose + Cellodextrin (R11307, EC 3.2.1.4). Catalysed by endoglucanase: J421_0362, J421_4508, J421_5858.
* Cellodextrin => Cellobiose + D-Glucose. Cellodextrin + (n-2) H2O <=> (n-2) D-Glucose + Cellobiose (R02887, EC 3.2.1.21). Catalysed by beta-glucosidase: J421_0563, J421_1674, J421_4911, J421_5178, J421_5880.
* Cellodextrin <=> Cellobiose (R11308, EC 3.2.1.4). Catalysed by endoglucanase: J421_0362, J421_4508, J421_5858.
* Starch <=> Dextrin + Maltose (R02112, EC 3.2.1.1). Catalysed by alpha-amylase: J421_4127, J421_4128; maltose alpha-D-glucosyltransferase / alpha-amylase: J421_3815, J421_5539, J421_6118.
* Maltose => D-Glucose. Maltose + H2O <=> 2 D-Glucose (R00028, EC 3.2.1.20). Catalysed by alpha-glucosidase: J421_4857, J421_4860, J421_5624.
* Maltose <=> alpha,alpha-Trehalose (R01557, EC 5.4.99.16). Catalysed by maltose alpha-D-glucosyltransferase / alpha-amylase: J421_3815, J421_5539, J421_6118.
* Maltose => D-Glucose + Amylose. Amylose + n D-Glucose <=> n Maltose (R05196, EC 2.4.1.25). Catalysed by 4-alpha-glucanotransferase: J421_3811.
* Maltose => alpha-Maltose 1-phosphate. ATP + Maltose <=> ADP + alpha-Maltose 1-phosphate (R09945, EC 2.7.1.175). Catalysed by maltokinase: J421_3814.
* Maltodextrin => Maltose. Maltodextrin + H2O <=> Maltose (R11262, EC 3.2.1.1). Catalysed by alpha-amylase: J421_4127, J421_4128; maltose alpha-D-glucosyltransferase / alpha-amylase: J421_3815, J421_5539, J421_6118.
* Sucrose => D-Glucose + D-Fructose. Sucrose + H2O <=> D-Fructose + D-Glucose (R00801, EC 3.2.1.20). Catalysed by alpha-glucosidase: J421_4857, J421_4860, J421_5624.
* D-Fructose => D-Fructose 6-phosphate. ATP + D-Fructose <=> ADP + D-Fructose 6-phosphate (R00760, EC 2.7.1.4). Catalysed by fructokinase: J421_4688, J421_5978.
* beta-D-Glucoside => D-Glucose. beta-D-Glucoside + H2O <=> D-Glucose + ROH (R03527, EC 3.2.1.21). Catalysed by beta-glucosidase: J421_0563, J421_1674, J421_4911, J421_5178, J421_5880.

This pathway is Starch and sucrose metabolism - Gemmatirosa kalamazoonensis.
KEGG pathway gba00500
Class: Metabolism > Carbohydrate metabolism
